L-threonine biosynthesis in Streptomyces alboflavus

Class: Amino-acid biosynthesis. Proteins placed by automatic annotation (unreviewed entries).

Sub-pathway: L-threonine from L-aspartate
Step 1 of 5: aspartate kinase (EC 2.7.2.4). Genes: lysC (SMD44_04682, A0A1Z1WFJ4), lysC (SMD44_04683, A0A1Z1WFJ7)
  L-aspartate + ATP = 4-phospho-L-aspartate + ADP [RHEA:23776]
Step 2 of 5: aspartate-semialdehyde dehydrogenase (EC 1.2.1.11). Genes: asd (SMD44_02944, A0A1Z1WAW9), asd (SMD44_04684, A0A1Z1WFI9)
  L-aspartate 4-semialdehyde + phosphate + NADP(+) = 4-phospho-L-aspartate + NADPH + H(+) [RHEA:24284]
Step 3 of 5: homoserine dehydrogenase (EC 1.1.1.3). Genes: SMD44_05899 (A0A1Z1WJ06)
  L-homoserine + NAD(+) = L-aspartate 4-semialdehyde + NADH + H(+) [RHEA:15757]
  L-homoserine + NADP(+) = L-aspartate 4-semialdehyde + NADPH + H(+) [RHEA:15761]
Step 4 of 5: homoserine kinase (EC 2.7.1.39). Genes: thrB1 (SMD44_05901, A0A1Z1WJ87)
  L-homoserine + ATP = O-phospho-L-homoserine + ADP + H(+) [RHEA:13985]
Step 5 of 5: threonine synthase (EC 4.2.3.1). Genes: thrC (SMD44_05900, A0A1Z1WJ59), thrC (SMD44_08860, A0A1Z1WSF0)
  O-phospho-L-homoserine + H2O = L-threonine + phosphate [RHEA:10840]
